Dmrt1
Organism: Rattus norvegicus (translated from human by orthology)
Identifier: F7FNR4

Regulation collected from pathway and interaction resources:
Egr1 induces transcription of Dmrt1 [ExTRI, PAZAR, TRRUST, DoRothEA confidence A; PMID 11870074]
Sox5 (Transcription factor SOX-5) represses transcription of Dmrt1 [ExTRI, NTNU.Curated; PMID 15981199]
Sp1 (Transcription factor Sp1) induces transcription of Dmrt1 [ExTRI, TRRUST, DoRothEA confidence D; PMID 11870074]
Sp3 induces transcription of Dmrt1 [ExTRI, TRRUST, DoRothEA confidence D; PMID 11870074]
Binding partners, no direction known: Dmrt1 [DIP, HINT, IntAct; PMID 26005864]